Organism: Vibrio ezurae NBRC 102218. Proteins placed by automatic annotation (unreviewed entries).

Sub-pathway: pyridoxine 5'-phosphate from D-erythrose 4-phosphate
Step 1 of 5: erythrose-4-phosphate dehydrogenase (EC 1.2.1.72). Genes: epd (VEZ01S_04_00330, U3AF69)
  D-erythrose 4-phosphate + NAD(+) + H2O = 4-phospho-D-erythronate + NADH + 2 H(+) [RHEA:12056]
Step 2 of 5: 4-phosphoerythronate dehydrogenase (EC 1.1.1.290). Genes: pdxB (VEZ01S_07_01030, U3AG80)
  4-phospho-D-erythronate + NAD(+) = (R)-3-hydroxy-2-oxo-4-phosphooxybutanoate + NADH + H(+) [RHEA:18829]
Step 3 of 5: phosphoserine transaminase (EC 2.6.1.52). Genes: serC (VEZ01S_08_01800, U3CCX4)
  4-(phosphooxy)-L-threonine + 2-oxoglutarate = (R)-3-hydroxy-2-oxo-4-phosphooxybutanoate + L-glutamate [RHEA:16573]
  O-phospho-L-serine + 2-oxoglutarate = 3-phosphooxypyruvate + L-glutamate [RHEA:14329]
Step 4 of 5: 4-hydroxythreonine-4-phosphate dehydrogenase (EC 1.1.1.262). Genes: pdxA (VEZ01S_05_01320, U3CKK5)
  4-(phosphooxy)-L-threonine + NAD(+) = 3-amino-2-oxopropyl phosphate + CO2 + NADH [RHEA:32275]
Step 5 of 5: pyridoxine 5'-phosphate synthase (EC 2.6.99.2). Genes: pdxJ (VEZ01S_04_00080, U3AF47)
  3-amino-2-oxopropyl phosphate + 1-deoxy-D-xylulose 5-phosphate = pyridoxine 5'-phosphate + phosphate + 2 H2O + H(+) [RHEA:15265]

Pathway: pyridoxine 5'-phosphate biosynthesis (cofactor biosynthesis) in Vibrio ezurae NBRC 102218.
